MapMan bin: Solute transport > carrier-mediated transport > ZIP family > metal cation transporter (ZIP13)
Species: Medicago truncatula
Database: MapMan bin assignment (PLAZA 5.0)
Identifier: 24.2.11.2
Parent bin: Solute transport > carrier-mediated transport > ZIP family

Genes assigned to this bin (2):
- Medtr3g094870
- Medtr7g074060
